L-proline biosynthesis in Rugosibacter aromaticivorans

Class: Amino-acid biosynthesis. Proteins placed by automatic annotation (unreviewed entries).

Sub-pathway: L-glutamate 5-semialdehyde from L-glutamate
Step 1 of 2: glutamate 5-kinase (EC 2.7.2.11). Genes: proB (PG1C_05305, A0A0C5J8Q9)
  L-glutamate + ATP = L-glutamyl 5-phosphate + ADP [RHEA:14877]
Step 2 of 2: glutamate-5-semialdehyde dehydrogenase (EC 1.2.1.41). Genes: proA (PG1C_11750, A0A0C5JAT3)
  L-glutamate 5-semialdehyde + phosphate + NADP(+) = L-glutamyl 5-phosphate + NADPH + H(+) [RHEA:19541]

Sub-pathway: L-proline from L-glutamate 5-semialdehyde
Step 1 of 1: pyrroline-5-carboxylate reductase (EC 1.5.1.2). Genes: proC (PG1C_13240, A0A0C5J273)
  L-proline + NADP(+) = (S)-1-pyrroline-5-carboxylate + NADPH + 2 H(+) [RHEA:14109]
  L-proline + NAD(+) = (S)-1-pyrroline-5-carboxylate + NADH + 2 H(+) [RHEA:14105]
